Chromatin organisation > DNA methylation > RNA-independent DNA methylation > ASI1-AIPP1-EDM2 chromatin silencing regulator complex
Zea mays, MapMan bin assignment (PLAZA 5.0)

Identifier: 12.5.2.5
Parent bin: Chromatin organisation > DNA methylation > RNA-independent DNA methylation
Child terms with annotated genes: Chromatin organisation > DNA methylation > RNA-independent DNA methylation > ASI1-AIPP1-EDM2 chromatin silencing regulator complex > component ASI1/IBM2 (1); Chromatin organisation > DNA methylation > RNA-independent DNA methylation > ASI1-AIPP1-EDM2 chromatin silencing regulator complex > component AIPP1/EDM3 (3); Chromatin organisation > DNA methylation > RNA-independent DNA methylation > ASI1-AIPP1-EDM2 chromatin silencing regulator complex > component EDM2 (2)

Chromatin organisation > DNA methylation > RNA-independent DNA methylation > ASI1-AIPP1-EDM2 chromatin silencing regulator complex > component ASI1/IBM2 (1):
- LOC100191737 (uncharacterized LOC100191737)

Chromatin organisation > DNA methylation > RNA-independent DNA methylation > ASI1-AIPP1-EDM2 chromatin silencing regulator complex > component AIPP1/EDM3 (3):
LOC100191231, LOC100381483, LOC103646173

Chromatin organisation > DNA methylation > RNA-independent DNA methylation > ASI1-AIPP1-EDM2 chromatin silencing regulator complex > component EDM2 (2):
- LOC103647182 (protein ENHANCED DOWNY MILDEW 2)
- LOC103654479 (Protein ENHANCED DOWNY MILDEW 2)
